tetrahydrofolate salvage from 5,10-methenyltetrahydrofolate

Organism: Anacardium occidentale
Source: CashewCyc enzyme list, placed on PMN pathways by enzyme name (computationally predicted pathway/genome database)

Identifier: PWY-6613
Synonyms: folic acid salvage; folate salvage; THF salvage
Pathway class: Folate Biosynthesis
Linked pathways: 5,6,7,8-tetrahydrofolate -> folate polyglutamylation
Evidence in the reference record: experimental

Summary (from the reference record of this pathway):
General Background

Tetrahydrofolate (vitamin B9) and its derivatives, commonly termed folates, are essential cofactors that facilitate the transfer of one-carbon units from donor molecules into important biosynthetic pathways leading to methionine, purine, and pyrimidine biosynthesis. Folates also mediate the interconversion of serine and glycine, play a role in histidine catabolism [PMID 11001804], and in plants are also involved in photorespiration, amino acid metabolism and chloroplastic protein biosynthesis [PMID 11960743] [PMID 12644692].

Folates are abundant in green leaves, and folic acid was initially isolated from a large amount (four tons) of spinach leaves. The name folate is derived from the Latin folium (leaf) [PMID 3067148].

Folates are modified by the addition of glutamate moieties conjugated one to another via a series of γ-glutamyl links to form an oligo-γ-glutamyl tail. The polyglutamylated forms are usually preferred by the enzymes that use folates since the turnover rate of those compounds is markedly increased [PMID 9190084]. In addition, in eukaryotic cells the glutamylated forms of folate facilitate the retention of the vitamin within the cell and its subcellular compartments [PMID 1916088].

tetrahydropteroyl mono-L-glutamate (H4PteGlu1) is merely the parent structure of this large family of coenzymes. Members of the family differ in the oxidation state of the pteridine ring, the character of the one-carbon substituent at the N5 and N10 positions (see folate transformations I), and the number of conjugated glutamate residues (see folate polyglutamylation).

About This Pathway

While plants and many microorganisms can synthesize folate coenzymes by the de novo synthesis pathway (see superpathway of tetrahydrofolate biosynthesis), many of them are also capable of salvaging folate from different varieties, such as the 5,10-methenyl form, or the 5- or 10-formyl forms. This pathway describes the conversion of pre-existing 5,10-methylene-tetrahydrofolate and N10-formyl-tetrahydrofolate to tetrahydrofolate.

As vertebrates are not able to synthesize folate in vivo, they are absolutely dependent on nutritional sources, making folate a vitamin. Food folates exist mainly as the polyglutamylated forms N5-methyl-tetrahydrofolate and N10-formyl-tetrahydrofolate (formyl-H4PteGlun) [PMID 405403]. The polyglutamyl folates are first hydrolyzed to monoglutamate forms by γ-glutamyl hydrolase, and subsequently metabolized into N5-methyl-tetrahydropteroyl mono-L-glutamate. More about that process is found at the pathway glutamate removal from folates.

Insufficient supply of the vitamin in vertebrates leads to anemia in adults, and has been shown to cause neural tube malformation in human embryos [PMID 11744531]. In addition, folate defficiency has been linked to a number of other birth defects, several types of cancer, dementia, affective disorders, Down's syndrom, and serious conditions affecting pregnancy outcome (for a review, see [PMID 11001804]).

Reaction steps:
1. a 5,10-methenyltetrahydrofolate + H2O <=> an N10-formyltetrahydrofolate + H+ (EC 3.5.4.9; METHENYLTHFCYCLOHYDRO-RXN)
   enzyme: methenyltetrahydrofolate cyclohydrolase, encoded by Anaoc.0001s0149, Anaoc.0008s1632, Anaoc.0700s0006, Anaoc.0006s1854, Anaoc.0637s0025, Anaoc.0016s1353, Anaoc.0016s1327
2. an N10-formyltetrahydrofolate + N1-(5-phospho-β-D-ribosyl)glycinamide => a tetrahydrofolate + N2-formyl-N1-(5-phospho-β-D-ribosyl)glycinamide + H+ (EC 2.1.2.2; GART-RXN)
   enzyme: phosphoribosylglycinamide formyltransferase, encoded by Anaoc.0007s1609, Anaoc.0016s0079

Genes (9): Anaoc.0001s0149, Anaoc.0008s1632, Anaoc.0700s0006, Anaoc.0006s1854, Anaoc.0637s0025, Anaoc.0016s1353, Anaoc.0016s1327, Anaoc.0007s1609, Anaoc.0016s0079
